Organism: Solanum lycopersicum
Source: MapMan bin assignment (PLAZA 5.0)

Genes assigned to this bin (2):
- LOC101252008 (RNA-binding NOB1-like protein)
- Solyc12g015770.3

MapMan bin: Protein biosynthesis > ribosome biogenesis > rRNA biosynthesis > ITS1 rRNA removal > pre-rRNA processing endonuclease (NOB1)
Identifier: 17.1.1.8.3
Parent bin: Protein biosynthesis > ribosome biogenesis > rRNA biosynthesis > ITS1 rRNA removal
